Organism: Oryza meyeriana var. granulata

Inferred computationally, by protein orthology, from the curated rice pathway; names of forms and residue numbers follow that pathway's proteins.

Steps (the source gives no order):

Reaction 1: Transcription of LIC
Outputs: Homologues of OsLIC
Takes place in: nucleoplasm
Inhibitors (-): Homologues of BZR1 (LOC_Os01g10610)
Where:
  Homologues of OsLIC = any of GrLcomp80203_c0_seq2, GrLcomp80203_c0_seq1, GrLcomp82993_c0_seq1, GrLcomp82993_c0_seq2
  Homologues of BZR1 (LOC_Os01g10610) = any of GrLcomp79732_c0_seq1, GrLcomp78962_c0_seq1, GrLcomp83324_c0_seq1, GrLcomp72162_c0_seq1
Follows, from another pathway: Phospho BZR/BES is dephosphorylated

Reaction 2: transcription of OsG1
Outputs: Homologues of OsGI
Takes place in: nucleoplasm
Where:
  Homologues of OsGI = any of GrLcomp88604_c0_seq1, GrLcomp105166_c1_seq1, GrLcomp105166_c1_seq2

Members (11): GrLcomp105166_c1_seq1, GrLcomp105166_c1_seq2, GrLcomp72162_c0_seq1, GrLcomp78962_c0_seq1, GrLcomp79732_c0_seq1, GrLcomp80203_c0_seq1, GrLcomp80203_c0_seq2, GrLcomp82993_c0_seq1, GrLcomp82993_c0_seq2, GrLcomp83324_c0_seq1, GrLcomp88604_c0_seq1

Name of the pathway: Shoot (tiller) formation and regulation of tiller angle
Plant Reactome R-OGR-9924451; GO: gravitropism (GO:0009630)

Part of: Shoot gravitropism: development, growth, and architecture of shoot in response to gravity